# Aminoacyl-tRNA biosynthesis - Pseudoalteromonas shioyasakiensis
KEGG pathway psho00970
Organism: Pseudoalteromonas shioyasakiensis (Prokaryotes > Bacteria > other Gammaproteobacteria > Pseudoalteromonas)
Genes are placed on KEGG's reference pathway by orthology. The organism may not use every step.
Class: Genetic Information Processing > Translation

[Reactions]
* L-Asparagine => L-Asparaginyl-tRNA(Asn). ATP + L-Asparagine + tRNA(Asn) <=> AMP + Diphosphate + L-Asparaginyl-tRNA(Asn) (R03648, EC 6.1.1.22). Catalysed by asparaginyl-tRNA synthetase: asnS (KQ246_05305).
* L-Cysteine => L-Cysteinyl-tRNA(Cys). ATP + L-Cysteine + tRNA(Cys) <=> AMP + Diphosphate + L-Cysteinyl-tRNA(Cys) (R03650, EC 6.1.1.16). Catalysed by cysteinyl-tRNA synthetase: cysS (KQ246_09165).
* L-Glutamine => Glutaminyl-tRNA. ATP + L-Glutamine + tRNA(Gln) <=> AMP + Diphosphate + Glutaminyl-tRNA (R03652, EC 6.1.1.18). Catalysed by glutaminyl-tRNA synthetase: glnS (KQ246_05975).
* L-Isoleucine => L-Isoleucyl-tRNA(Ile). ATP + L-Isoleucine + tRNA(Ile) <=> AMP + Diphosphate + L-Isoleucyl-tRNA(Ile) (R03656, EC 6.1.1.5). Catalysed by isoleucyl-tRNA synthetase: ileS (KQ246_02915).
* L-Leucine => L-Leucyl-tRNA. ATP + L-Leucine + tRNA(Leu) <=> AMP + Diphosphate + L-Leucyl-tRNA (R03657, EC 6.1.1.4). Catalysed by leucyl-tRNA synthetase: leuS (KQ246_07995).
* L-Methionine => L-Methionyl-tRNA. ATP + L-Methionine + tRNA(Met) <=> AMP + Diphosphate + L-Methionyl-tRNA (R03659, EC 6.1.1.10). Catalysed by methionyl-tRNA synthetase: metG (KQ246_04090).
* L-Methionyl-tRNA + 10-Formyltetrahydrofolate <=> Tetrahydrofolate + N-Formylmethionyl-tRNA (R03940, EC 2.1.2.9). Catalysed by methionyl-tRNA formyltransferase: fmt (KQ246_14460).
* L-Phenylalanine => L-Phenylalanyl-tRNA(Phe). ATP + L-Phenylalanine + tRNA(Phe) <=> AMP + Diphosphate + L-Phenylalanyl-tRNA(Phe) (R03660, EC 6.1.1.20). Catalysed by phenylalanyl-tRNA synthetase alpha chain: pheS (KQ246_03795); phenylalanyl-tRNA synthetase beta chain: pheT (KQ246_03800).
* L-Proline => L-Prolyl-tRNA(Pro). ATP + L-Proline + tRNA(Pro) <=> AMP + Diphosphate + L-Prolyl-tRNA(Pro) (R03661, EC 6.1.1.15). Catalysed by prolyl-tRNA synthetase: KQ246_05265.
* L-Threonine => L-Threonyl-tRNA(Thr). ATP + L-Threonine + tRNA(Thr) <=> AMP + Diphosphate + L-Threonyl-tRNA(Thr) (R03663, EC 6.1.1.3). Catalysed by threonyl-tRNA synthetase: thrS (KQ246_05070).
* L-Tryptophan => L-Tryptophanyl-tRNA(Trp). ATP + L-Tryptophan + tRNA(Trp) <=> AMP + Diphosphate + L-Tryptophanyl-tRNA(Trp) (R03664, EC 6.1.1.2). Catalysed by tryptophanyl-tRNA synthetase: trpS (KQ246_16795).
* L-Aspartate => L-Aspartyl-tRNA(Asp). tRNA(Asp) + L-Aspartate + ATP <=> L-Aspartyl-tRNA(Asp) + Diphosphate + AMP (R05577, EC 6.1.1.12). Catalysed by aspartyl-tRNA synthetase: aspS (KQ246_07530).

[Other genes on the map]
* KQ246_03305: tRNA-Ala [K14218]
* KQ246_15760: tRNA-Ala [K14218]
* KQ246_12755: tRNA-Ala [K14218]
* KQ246_14540: tRNA-Ala [K14218]
* KQ246_10325: tRNA-Arg [K14219]
* KQ246_10335: tRNA-Arg [K14219]
* KQ246_10340: tRNA-Arg [K14219]
* KQ246_10330: tRNA-Arg [K14219]
* KQ246_01695: tRNA-Arg [K14219]
* KQ246_17105: tRNA-Arg [K14219]
* KQ246_03445: tRNA-Asn [K14220]
* KQ246_03450: tRNA-Asn [K14220]
* KQ246_03455: tRNA-Asn [K14220]
* KQ246_03440: tRNA-Asn [K14220]
* KQ246_07720: tRNA-Asp [K14221]
* KQ246_07725: tRNA-Asp [K14221]
* KQ246_07730: tRNA-Asp [K14221]
* KQ246_07735: tRNA-Asp [K14221]
* KQ246_07740: tRNA-Asp [K14221]
* KQ246_07745: tRNA-Asp [K14221]
* KQ246_07715: tRNA-Asp [K14221]
* KQ246_03750: tRNA-Cys [K14222]
* KQ246_03725: tRNA-Cys [K14222]
* KQ246_07910: tRNA-Gln [K14223]
* KQ246_07925: tRNA-Gln [K14223]
* KQ246_07935: tRNA-Gln [K14223]
* KQ246_07945: tRNA-Gln [K14223]
* KQ246_03315: tRNA-Glu [K14224]
* KQ246_03320: tRNA-Glu [K14224]
* KQ246_03325: tRNA-Glu [K14224]
* KQ246_03330: tRNA-Glu [K14224]
* KQ246_03335: tRNA-Glu [K14224]
* KQ246_03340: tRNA-Glu [K14224]
* KQ246_03310: tRNA-Glu [K14224]
* KQ246_16300: tRNA-Gly [K14225]
* KQ246_03745: tRNA-Gly [K14225]
* KQ246_03735: tRNA-Gly [K14225]
* KQ246_16295: tRNA-Gly [K14225]
* KQ246_16310: tRNA-Gly [K14225]
* KQ246_16305: tRNA-Gly [K14225]
* KQ246_03720: tRNA-Gly [K14225]
* KQ246_13315: tRNA-Gly [K14225]
* KQ246_08945: tRNA-His [K14226]
* KQ246_12415: tRNA-His [K14226]
* KQ246_15755: tRNA-Ile [K14227]
* KQ246_14535: tRNA-Ile [K14227]
* KQ246_08200: tRNA-Leu [K14228]
* KQ246_03730: tRNA-Leu [K14228]
* KQ246_03755: tRNA-Leu [K14228]
* KQ246_03740: tRNA-Leu [K14228]
* KQ246_00620: tRNA-Leu [K14228]
* KQ246_07905: tRNA-Leu [K14228]
* KQ246_07920: tRNA-Leu [K14228]
* KQ246_07930: tRNA-Leu [K14228]
* KQ246_07940: tRNA-Leu [K14228]
* KQ246_04365: tRNA-Lys [K14229]
* KQ246_04390: tRNA-Lys [K14229]
* KQ246_04370: tRNA-Lys [K14229]
* KQ246_04385: tRNA-Lys [K14229]
* KQ246_04380: tRNA-Lys [K14229]
* KQ246_04400: tRNA-Lys [K14229]
* KQ246_04395: tRNA-Lys [K14229]
* KQ246_04375: tRNA-Lys [K14229]
* KQ246_02550: tRNA-Met [K14230]
* KQ246_15090: tRNA-Met [K14230]
* KQ246_15095: tRNA-Met [K14230]
* KQ246_15100: tRNA-Met [K14230]
* KQ246_16090: tRNA-Ile [K14230]
* KQ246_07900: tRNA-Met [K14230]
* KQ246_07915: tRNA-Met [K14230]
* KQ246_10045: tRNA-Phe [K14231]
* KQ246_10055: tRNA-Phe [K14231]
* KQ246_10075: tRNA-Phe [K14231]
* KQ246_10065: tRNA-Phe [K14231]
* KQ246_08935: tRNA-Pro [K14232]
* KQ246_09150: tRNA-Pro [K14232]
* KQ246_08940: tRNA-Pro [K14232]
* KQ246_04300: tRNA-Pro [K14232]
* KQ246_04410: tRNA-Ser [K14233]
* KQ246_10345: tRNA-Ser [K14233]
* KQ246_14660: tRNA-Ser [K14233]
* KQ246_05160: tRNA-Ser [K14233]
* KQ246_06180: tRNA-Ser [K14233]
* KQ246_06185: tRNA-Ser [K14233]
* KQ246_14665: tRNA-Ser [K14233]
* KQ246_10050: tRNA-Thr [K14234]
* KQ246_13325: tRNA-Thr [K14234]
* KQ246_10070: tRNA-Thr [K14234]
* KQ246_10060: tRNA-Thr [K14234]
* KQ246_13310: tRNA-Thr [K14234]
* KQ246_10470: tRNA-Trp [K14235]
* KQ246_15865: tRNA-Trp [K14235]
* KQ246_03665: tRNA-Tyr [K14236]
* KQ246_13320: tRNA-Tyr [K14236]
* KQ246_03670: tRNA-Tyr [K14236]
* KQ246_04920: tRNA-Val [K14237]
* KQ246_04925: tRNA-Val [K14237]
* KQ246_04930: tRNA-Val [K14237]
* KQ246_03270: tRNA-Val [K14237]
* KQ246_03280: tRNA-Val [K14237]
* KQ246_03295: tRNA-Val [K14237]
* KQ246_03300: tRNA-Val [K14237]
* KQ246_03275: tRNA-Val [K14237]
* KQ246_03290: tRNA-Val [K14237]
* KQ246_03285: tRNA-Val [K14237]
